# Morchella diminutiva Mes-2 v1.0 (Mordim1)

Carbohydrate-active enzymes of this genome, by CAZy family (JGI protein ids).
Taxonomy ID: 1174667
Lineage: cellular organisms; Eukaryota; Opisthokonta; Fungi; Dikarya; Ascomycota; saccharomyceta; Pezizomycotina; Pezizomycetes; Pezizales; Morchellaceae; Morchella; Morchella sect. Morchella
PMID: 40769152
Glycoside Hydrolases (GH) in 179 proteins; GlycosylTransferases (GT) in 70 proteins; Polysaccharide Lyases (PL) in 22 proteins; Carbohydrate Esterases (CE) in 21 proteins; Auxiliary Activitys (AA) in 56 proteins; Carbohydrate-Binding Modules (CBM) in 46 proteins

GH1
  630177
  552274
  551313
GH2
  663676
  522424
  627741
  641495
GH3
  616862
  665202
  301623
  535087
  679794
  596785
  62436
  614678
  639897
  648400
  522739
  624966
  529712
GH5
  638749
  649191
  572178
  550026
  631644
  580479
  581933
  632054
  686409
  564625
  113241
  700418
  367739
GH6
  580915
  544035
GH7
  683230
  567771
GH10
  595612
GH12
  606985
GH13
  659178
  536330
  617130
  608011
GH13+GH133
  527232
GH15
  641514
  650474
GH16
  42404
  523446
  596789
  649013
  626884
  350716
  561744
  604549
  585690
GH17
  636856
  626085
  598645
  585798
  502898
  530115
  51778
GH18
  529241
  643989
  345888
GH20
  637135
  639186
GH26
  661832
GH27
  598949
  526589
  600329
  529929
GH27+CBMnc
  663669
GH28
  610201
  577479
  604292
  500958
  647189
GH31
  564231
  240292
  546128
  538154
  574800
  575109
  270053
  630263
GH32
  286038
GH35
  616197
  593734
  539714
  690737
  656195
GH36
  525621
  609397
GH37
  603306
GH38
  620142
GH43
  614691
  612863
  570236
  536422
  602499
  574092
  525478
  540681
  537361
GH43+CBM35
  620363
GH43+CBM91
  637137
  638069
GH45
  379047
GH47
  640688
  659139
  619087
  641818
  646652
GH51
  530798
  562137
  671024
  591478
  618873
GH53
  261740
GH55
  352971
  630639
GH63
  621801
GH65+CBMnc
  532735
GH71
  646205
GH72
  584723
  548133
  658463
GH72+CBM43
  52188
GH74
  592863
GH75
  606326
  606223
GH76
  659743
  637967
  579667
  674617
GH78
  537141
  602384
GH79
  577865
GH81
  520378
GH85
  604461
GH88
  79921
  523820
GH92
  525391
GH93
  603259
GH95
  587127
  627800
GH105
  586494
  80374
GH106
  698005
GH115
  570232
  683034
GH125
  657715
GH128
  590207
GH131+CBM1
  654954
GH132
  526820
  131994
  538879
GH134
  698139
GH152
  650198
GH154
  696904
GHnc
  199662
  601955
  522630
  658504
  645784
GT1
  652794
  95621
  650756
  569810
  667244
GT2
  316497
  648009
  531007
  597197
  684870
  316142
  657574
  601878
  590239
  657840
GT3
  586840
GT4
  593052
  520854
  619296
  549530
GT8
  645577
  39893
  378974
  535137
GT15
  610763
  611184
  143023
  530167
  575653
GT20
  529506
  631379
  614883
GT21
  535653
GT22
  573009
  630425
  665012
  104473
GT24
  646736
GT32
  119940
  159687
GT33
  544153
GT34
  288366
  601743
  662803
GT35
  657656
GT39
  661168
  106958
  569404
GT41
  521766
GT48
  663318
GT50
  571951
GT57
  662970
  564851
GT58
  663821
GT59
  576254
GT62
  10922
  593288
  526149
GT66
  573528
GT69
  530544
  597550
GT76
  618954
GT90
  586473
  590230
  623790
GTnc
  536372
  564272
  625150
  650932
  155086
PL1
  700962
  528487
  174668
  527008
  688346
  530501
  398814
  591169
  649682
  610459
PL3
  214548
  571492
  555496
  590150
PL4
  553343
  534802
  681204
  644440
  360232
  1459
PL42
  614047
CE1+CBM1
  625126
CE3
  575873
CE4
  537188
  537446
CE5
  668754
  618592
  583662
  547074
  566396
CE8
  562535
  389092
CE12
  597320
  546515
CE16
  568968
  336000
AA1
  541010
  591218
  541843
  629773
AA2
  631151
AA3
  162822
  644016
  698960
  702597
  642449
  630977
  164635
AA6
  538339
AA7
  602085
AA8+AA3+CBM1
  638904
  37421
AA9
  604259
  533266
  550464
  607973
  662305
  41825
  604291
  624921
  527259
  527969
  611324
  564587
  701464
  681197
  553392
  648650
  696769
  575848
  543400
  581024
AA9+CBM1
  659323
  606205
  550756
AA11
  642850
  243706
  508769
  568787
  577837
  645433
  534836
  564090
  596351
AA12
  509676
AA14
  193934
  565066
AA16
  525898
AAnc
  586557
CBM1
  607083
  607577
CBM1+CE12
  286394
CBM1+CE16
  666786
CBM1+GH10
  646460
  566834
CBM1+GH27
  616778
CBM1+GH5
  601209
  575338
  432530
CBM1+GH6
  540502
CBM1+PL1
  677255
CBM13
  566194
CBM18+CBM18+CBM18
  610855
CBM18+CBM18+CBM18+CBM18+AA5
  639966
CBM18+CBM18+CBM18+CE4
  506415
CBM18+CBM18+CE4
  521080
CBM18+CE4
  660412
  398212
CBM18+GH16
  522314
CBM18+GH18
  702355
CBM21
  633577
  537697
CBM21+GH13
  527210
CBM35+GH26+CBM1
  604437
CBM48
  536996
  581086
  603183
CBM48+GH13
  641286
CBM50
  500641
  500493
CBM52+CBM52
  546434